Lipoprotein biosynthesis (signal peptide cleavage) in Corynebacterium genitalium ATCC 33030

Class: Protein modification. Proteins placed by automatic annotation (unreviewed entries).

Other members. Genes: lspA (HMPREF0291_11280, D7WEU2)
